NIK-->noncanonical NF-kB signaling

Organism: Canis familiaris
Source: Reactome R-CFA-5676590; GO: non-canonical NF-kappaB signal transduction (GO:0038061)

Inferred computationally, by protein orthology, from the curated human pathway; names of forms and residue numbers follow that pathway's proteins.

PMID: 22017430, 21173796, 19122653, 19302050, 19521399, 23570314, 18322009

Part of: TNFR2 non-canonical NF-kB pathway

Steps (the source gives no order; links and order are inferred where one step's product is used by another):

(1) Activation of NIK
MAP3K14 => MAP3K14
Takes place in: cytosol
PMID: 20501937, 22718757, 9020361, 20501935
Follows, from another pathway: Protesomal degradation of K48polyUb-TRAF3 (in TNFR2 non-canonical NF-kB pathway)
Next: step 9, step 2

(2) Active NIK phosphorylates IKKA dimer
IKKA dimer + 4 ATP + MAP3K14 => Active NIK:p-S176,180-IKKA dimer + 4 ADP
Takes place in: cytosol
Catalysed by: MAP3K14, protein serine/threonine kinase activity (EC 2.7.11.-)
Where:
  IKKA dimer = complex of 2 CHUK
  Active NIK:p-S176,180-IKKA dimer = complex of p-S176,S180-IKKA dimer, MAP3K14
  p-S176,S180-IKKA dimer = complex of 2 phospho-CHUK {O-phospho-L-serine at 176, O-phospho-L-serine at 180}
PMID: 11520989, 15140882, 9520446, 17047224
Next: step 3

(3) p100:RELB binds active NIK:p-IKKA dimer
Active NIK:p-S176,180-IKKA dimer + p100:RELB => Active NIK:p-S176,180-IKKA dimer:p100:RELB
Takes place in: cytosol
Where:
  p100:RELB = complex of RELB, NFKB2(1-900)
  Active NIK:p-S176,180-IKKA dimer:p100:RELB = complex of Active NIK:p-S176,180-IKKA dimer, p100:RELB
PMID: 11520989, 15140882, 11239468, 15371334
Next: step 4

(4) Active NIK:p-S176,180-IKKA dimer phosphorylates p100:RELB
7 ATP + Active NIK:p-S176,180-IKKA dimer:p100:RELB => Active NIK:p-S176,180-IKKA dimer:p-7S-p100:RELB + 7 ADP
Takes place in: cytosol
Catalysed by: Active NIK:p-S176,180-IKKA dimer:p100:RELB, protein serine/threonine kinase activity (active unit: p-S176,S180-IKKA dimer) (EC 2.7.11.-)
Where:
  Active NIK:p-S176,180-IKKA dimer:p-7S-p100:RELB = complex of Active NIK:p-S176,180-IKKA dimer, p-7S-p100:RELB
  p-7S-p100:RELB = complex of RELB, phospho-NFKB2 {O-phospho-L-serine at 99, O-phospho-L-serine at 108, O-phospho-L-serine at 115, O-phospho-L-serine at 123, O-phospho-L-serine at 866, O-phospho-L-serine at 870, O-phospho-L-serine at 872}
PMID: 15140882, 16303288, 11239468
Next: step 5

(5) SCF-beta-TRCP binds p-7S-p100 in active NIK:p-S176,180-IKKA dimer:p-7S-p100:RELB
CUL1:FBXW11:SKP1 + Active NIK:p-S176,180-IKKA dimer:p-7S-p100:RELB => Active NIK:p-176,S180-IKKA dimer:p-7S-p100:SCF-beta-TRCP
Takes place in: cytosol
Where:
  CUL1:FBXW11:SKP1 = complex of CUL1, A0A8I3P1G9, FBXW11
  Active NIK:p-176,S180-IKKA dimer:p-7S-p100:SCF-beta-TRCP = complex of CUL1:FBXW11:SKP1, Active NIK:p-S176,180-IKKA dimer:p-7S-p100:RELB
PMID: 15340381, 23680451, 16303288, 9499404, 9346238, 8706131
Next: step 6

(6) SCF-beta-TRCP ubiquitinates p-7S-p100:RELB in active NIK:p-176,S180-IKKA dimer:p-7S-p100:SCF-beta-TRCP
Active NIK:p-176,S180-IKKA dimer:p-7S-p100:SCF-beta-TRCP + 4 K48-Ub + UBA3 + G76-NEDD8-C111-AcM-UBE2M => Active NIK:p-S176,180-IKKA dimer + K48-polyUb-p-7S-p100:RELB + CUL1:FBXW11:SKP1 + UBA3 + G76-NEDD8-C111-AcM-UBE2M
Takes place in: cytosol
Catalysed by: Active NIK:p-176,S180-IKKA dimer:p-7S-p100:SCF-beta-TRCP, ubiquitin-protein transferase activity (active unit: CUL1:FBXW11:SKP1) (EC 6.3.2.19)
Where:
  K48-Ub = any of Ub-48-RPS27A(1-76) homologue A0A8I3NUE4, Ub-48-UBA52(1-76) homologue A0A8I3PFZ3, Ub-48-UBB(1-76) (RPS27A), Ub-48-UBC(1-76) (UBA52)
  Ub-48-RPS27A(1-76) homologue A0A8I3NUE4: with ubiquitinylated lysine at 48
  Ub-48-UBA52(1-76) homologue A0A8I3PFZ3: with ubiquitinylated lysine at 48
  Ub-48-UBB(1-76) (RPS27A): with ubiquitinylated lysine at 48
  Ub-48-UBC(1-76) (UBA52): with ubiquitinylated lysine at 48
  G76-NEDD8-C111-AcM-UBE2M: with S-(glycyl)-L-cysteine (Cys-Gly) at 111, N-acetyl-L-methionine at 1
  K48-polyUb-p-7S-p100:RELB = complex of RELB, phospho-NFKB2 {O-phospho-L-serine at 99, O-phospho-L-serine at 108, O-phospho-L-serine at 115, O-phospho-L-serine at 123, O-phospho-L-serine at 866, O-phospho-L-serine at 870, O-phospho-L-serine at 872, ubiquitinylated lysine at 855}
PMID: 11483504, 14676825, 10713156, 14990998, 10772955
Next: step 3, step 7, step 5

(7) 26S proteasome processes p-7S-p100:RELB to form p52:RELB
K48-polyUb-p-7S-p100:RELB => p52:RELB + 4 ubiquitin
Takes place in: cytosol
Catalysed by: 26S proteasome, endopeptidase activity
Where:
  p52:RELB = complex of RELB, NFKB2(1-454)
  ubiquitin = any of RPS27A(1-76) homologue A0A8I3NUE4, UBA52(1-76) homologue A0A8I3PFZ3, RPS27A(1-76), UBA52(1-76)
  26S proteasome = complex of 19S regulatory particle, 20S core particle
  19S regulatory particle = complex of 19S RP lid, 19S RP base
  19S RP lid = complex of 19S RP lid particle 2, PSMD8
  19S RP lid particle 2 = complex of 19S RP Lid Module 1, 19S RP lid particle 3
  19S RP Lid Module 1 = complex of PSMD7:PSMD12:PSMD13:PSMD14, PSMD11
  PSMD7:PSMD12:PSMD13:PSMD14 = complex of Ghost homologue of PSMD14, PSMD7, PSMD13, PSMD12
  19S RP lid particle 3 = complex of PSMD6, Ghost homologue of SEM1, PSMD3
  19S RP base = complex of PSMC2:PSMC1:PSMD2, PSMC4:PSMC5, PSMD1, ADRM1, PSMC3:PSMC6
  PSMC2:PSMC1:PSMD2 = complex of PSMD2, PSMC2:PSMC1
  PSMC2:PSMC1 = complex of PSMC2, Homologues of PSMC1
  Homologues of PSMC1 = any of PSMC1, A0A8I3P6M7
  PSMC4:PSMC5 = complex of PSMC5, PSMC4
  PSMC3:PSMC6 = complex of PSMC6, PSMC3
  20S core particle = complex of 2 20S CP inner ring, 2 20S CP outer ring
  20S CP inner ring = complex of PSMB7(44-277), PSMB1(29-241), PSMB3, PSMB6(35-239), Ghost homologue of PSMB4, PSMB5(60-263), PSMB2
  20S CP outer ring = complex of PSMA5, PSMA2, PSMA1, Homologues of PSMA6, PSMA7, PSMA4, PSMA3
  Homologues of PSMA6 = any of PSMA6 (LOC100686569), A0A8I3PJW0
PMID: 14676825
Next: step 8

(8) p52:RELB translocates from cytosol to nucleus
p52:RELB [cytosol] => p52:RELB [nucleoplasm]
PMID: 12654254, 19122653, 8921937

(9) NIK autophosphorylates on T559
ATP + MAP3K14 => p-T559-MAP3K14 + ADP
Takes place in: cytosol
Catalysed by: MAP3K14, protein serine/threonine kinase activity (EC 2.7.11.-)
Where:
  p-T559-MAP3K14: with O-phospho-L-threonine at 559
PMID: 9742107
Follows, from another pathway: Protesomal degradation of K48polyUb-TRAF3 (in TNFR2 non-canonical NF-kB pathway)

Genes (44): A0A8I3NUE4, A0A8I3P1G9, A0A8I3P6M7, A0A8I3PFZ3, A0A8I3PJW0, ADRM1, CHUK, CUL1, FBXW11, LOC100686569, MAP3K14, NFKB2, PSMA1, PSMA2, PSMA3, PSMA4, PSMA5, PSMA7, PSMB1, PSMB2, PSMB3, PSMB5, PSMB6, PSMB7, PSMC1, PSMC2, PSMC3, PSMC4, PSMC5, PSMC6, PSMD1, PSMD11, PSMD12, PSMD13, PSMD2, PSMD3, PSMD6, PSMD7, PSMD8, RELB, RPS27A, UBA3, UBA52, UBE2M